Mannose type O-glycan biosynthesis - Opisthorchis viverrini (Southeast Asian liver fluke)
KEGG pathway ovi00515
Organism: Opisthorchis viverrini (Southeast Asian liver fluke) (Eukaryotes > Animals > other Protostomes > Flatworms)
The steps and any description are KEGG's general ones. This genome's genes are matched to them by orthology.
Only part of this genome's gene assignments is listed here.
Class: Metabolism > Glycan biosynthesis and metabolism

Biosynthesis of mammalian O-mannosyl glycans is initiated by the transfer of mannose from mannose-P-Dol to serine or threonine residue, followed by extensions with N-acetylglucosamine (GlcNAc) and galactose (Gal) to generate core M1, M2 and M3 glycans. Core M1 and M2 glycans can then be further attached by fucose residues, sialic acid terminals and sulfatded glucuroinc acid terminals. Core M3 glycan is involved in the synthesis of alpha-dystroglycan, a heavily glycosylated protein found in muscle and brain tissues. Core M3 glycan contains a tandem repeat of ribitol 5-phosphate (Rbo5P) and -alpha3-GlcA-beta3-Xyl- repeating structures. Defects of genes encoding core glycans and modified core M3 glycans are associated with various congenital diseases, such as muscular dystrophies caused by reduced O-mannosylation of alpha-dystroglycan in skeletal muscles.

Reactions:
* (GalNAc)1 (GlcA)1 (GlcNAc)1 (Man)1 (Rib-ol)2 (Xyl)1 (P)3 (Ser/Thr)1 => (GalNAc)1 (GlcA)1 (GlcNAc)1 (Man)1 (Rib-ol)2 (Xyl)2 (P)3 (Ser/Thr)1. G13096 + UDP-D-xylose <=> G13097 + UDP (R12297, EC 2.4.2.-). Catalysed by glycosyltransferase-like protein LARGE: T265_03580.
* (GalNAc)1 (GlcA)1 (GlcNAc)1 (Man)1 (Rib-ol)2 (Xyl)2 (P)3 (Ser/Thr)1 => (GalNAc)1 (GlcA)2 (GlcNAc)1 (Man)1 (Rib-ol)2 (Xyl)2 (P)3 (Ser/Thr)1. G13097 + UDP-D-glucuronate <=> G13098 + UDP (R12298, EC 2.4.1.-). Catalysed by glycosyltransferase-like protein LARGE: T265_03580.

Other genes on the map:
* T265_05578: hypothetical protein [K07967; EC 2.4.1.22, 2.4.1.90, 2.4.1.38, 2.4.1.-]
* T265_09073: hypothetical protein [K07967; EC 2.4.1.22, 2.4.1.90, 2.4.1.38, 2.4.1.-]
